Organism: Rhizopus microsporus ATCC 52813. Proteins placed by automatic annotation (unreviewed entries).

Sub-pathway: UDP-alpha-D-xylose from UDP-alpha-D-glucuronate
Step 1 of 1: UDP-glucuronate decarboxylase (EC 4.1.1.35). Genes: RHIMIDRAFT_308637 (A0A2G4SV70)
  UDP-alpha-D-glucuronate + H(+) = UDP-alpha-D-xylose + CO2 [RHEA:23916]

Pathway: UDP-alpha-D-xylose biosynthesis (nucleotide-sugar biosynthesis) in Rhizopus microsporus ATCC 52813.
